Pathway: Teichoic acid biosynthesis - Nakamurella multipartita
KEGG pathway nml00552
Organism: Nakamurella multipartita (Prokaryotes > Bacteria > Actinomycetota > Nakamurella)
Genes are placed on KEGG's reference pathway by orthology. The organism may not use every step.
Class: Metabolism > Glycan biosynthesis and metabolism

[Reactions]
di-trans,poly-cis-Undecaprenyl diphosphate => di-trans,poly-cis-Undecaprenyl phosphate. di-trans,poly-cis-Undecaprenyl diphosphate + H2O <=> di-trans,poly-cis-Undecaprenyl phosphate + Orthophosphate (R05627, EC 3.6.1.27). Catalysed by undecaprenyl-diphosphatase: Namu_2775.
